Pyridoxal 5'-phosphate salvage in Actinocatenispora rupis

Class: Cofactor metabolism. Proteins placed by automatic annotation (unreviewed entries).

Sub-pathway: pyridoxal 5'-phosphate from pyridoxine 5'-phosphate
Step 1 of 1: pyridoxal 5'-phosphate synthase (EC 1.4.3.5). Genes: pdxH (Aru02nite_46890, A0A8J3J383)
  pyridoxine 5'-phosphate + O2 = pyridoxal 5'-phosphate + H2O2 [RHEA:15149]
  pyridoxamine 5'-phosphate + O2 + H2O = pyridoxal 5'-phosphate + H2O2 + NH4(+) [RHEA:15817]
